Organism: Drosophila melanogaster
Source: FlyCyc (gene list; steps from MetaCyc) (computationally predicted pathway/genome database)

Steps:
1. an oxidized thioredoxin + NADPH + H+ => a reduced thioredoxin + NADP+ (EC 1.8.1.9)
   follows step 2
2. a reduced thioredoxin + an oxidized electron carrier => an oxidized thioredoxin + a reduced two electron carrier

Genes (3): SelT, Trxr1, Trxr2

The pathway described above is: thioredoxin pathway

Identifier: THIOREDOX-PWY
Pathway class: Reductant Biosynthesis
Expected taxonomic range: Eukaryota; Bacteria; Archaea
References: PMID 11012661, 19258316, 12952960, 9724776, 9440688, 20080681, 15004283, 15502869, 9388228, 10464247, 9352906, 11544348, 17659286, 18423382

Summary (from the reference record of this pathway):
General Background

The thiol redox system of Escherichia coli consists of the thioredoxin pathway (shown here) and the glutathione/glutaredoxin pathway (see glutathione redox reactions II). Electrons from NADPH flow through these pathways via gradients in redox potentials. Thioredoxin and glutaredoxin reduce disulfide bonds by a thiol-disulfide exchange mechanism involving two active site cysteine residues in the motif CXXC (where X is any amino acid) that form either a disulfide or a dithiol. In addition to the importance of thiol redox potential [PMID 10464247], other important factors in the thiol redox system are cellular location [PMID 9724776] and the overall redox state of the cell. Both the thioredoxin and glutathione pathways appear to operate in parallel. Genetic studies in Escherichia coli have shown the two pathways to be functionally redundant during aerobic growth, although inactivation of both pathways results in unviability. Reviewed in [PMID 17659286, 18423382, 11544348].

The thioredoxin pathway is involved in reducing important cytoplasmic enzymes such as the essential ribonucleotide reductase, as well as 3'-phosphoadenosine-5'-phosphosulfate reductase and methionine sulfoxide reductases A and B. Escherichia coli thioredoxin also binds to bacteriophage T7 DNA polymerase and serves as its processivity factor for polymerization during phage growth ([PMID 20080681] and in [PMID 9440688]). In addition, many other proteins that may interact with thioredoxin have been identified [PMID 15502869, 15004283]. Thioredoxin is also involved in a pathway for the trans-membrane transfer of reducing potential from the cytoplasm to the periplasm to reduce the protein disulfide isomerase DbsC [PMID 9352906, 19258316]. After acting as a reductant, disulfide-containing oxidized thioredoxin is reduced back to a dithiol by thioredoxin reductase, an FAD-containing, NADPH-dependent enzyme. Reviewed in [PMID 17659286].

The thiol redox system is present in taxonomic groups from archaea to man. However, despite structural and mechanistic similariteis between prokaryotic and eukaryotic thiol redox systems, their overall cellular functions differ (reviewed in [PMID 17659286] and [PMID 11012661]).

About This Pathway

In this pathway diagram, clicking on the protein class named "a reduced thioredoxin" will display a page showing two instances of this class named reduced thioredoxin 2 and reduced thioredoxin 1. These proteins are the products of Escherichia coli genes trxC and trxA, respectively. Clicking on either of the instance names will display a page showing some structural and functional properties of the respective protein.

Again in the pathway diagram, clicking on the protein class named "an oxidized thioredoxin" will display a page showing two instances of this class named oxidized thioredoxin 1 and oxidized thioredoxin 2. Note that in the gene-reaction schematic shown on this page the reduced thioredoxins are considered to be the direct gene products and their oxidized forms are shown separately as modified forms of the gene products.

In Escherichia coli TrxA is a more well studied thiol-disulfide oxidoreductase than TrxC (Trx2). TrxC was identified later as a novel thioredoxin that forms a subfamily of the TrxA protein family. The gene encoding TrxC is under control of the transcriptional regulator OxyR which responds to oxidative stress, although the biological role of TrxC remains to be fully elucidated [PMID 9388228, 12952960].
